N(7)-methylguanine-tRNA biosynthesis in Adhaeribacter pallidiroseus

Class: tRNA modification. Proteins placed by automatic annotation (unreviewed entries).

Member: tRNA (guanine(46)-N(7))-methyltransferase (EC 2.1.1.33). Genes: trmB (AHMF7616_01668, A0A369QLC7)
  guanosine(46) in tRNA + S-adenosyl-L-methionine = N(7)-methylguanosine(46) in tRNA + S-adenosyl-L-homocysteine [RHEA:42708]
